L-cysteine biosynthesis in Aspergillus cristatus

Class: Amino-acid biosynthesis. Proteins placed by automatic annotation (unreviewed entries).

Sub-pathway: L-cysteine from L-homocysteine and L-serine
Step 1 of 2: cystathionine beta-synthase (EC 4.2.1.22). Genes: SI65_03561 (A0A1E3BHX5)
  L-homocysteine + L-serine = L,L-cystathionine + H2O [RHEA:10112]
